A KEGG organism pathway
Organism: Trifolium pratense (red clover) (Eukaryotes > Plants > Eudicots > Pea family)
The steps and any description are KEGG's general ones. This genome's genes are matched to them by orthology.

Reaction sequence 1
(1) Sulfate <=> Adenylyl sulfate. ATP + Sulfate <=> Diphosphate + Adenylyl sulfate (R00529, EC 2.7.7.4). Catalysed by 3'-phosphoadenosine 5'-phosphosulfate synthase: 123903074, 123908942.
(2) Adenylyl sulfate => Sulfite. AMP + Sulfite + Glutathione disulfide <=> Adenylyl sulfate + 2 Glutathione (R05717, EC 1.8.4.9). Catalysed by adenylyl-sulfate reductase (glutathione): 123894324, 123908525.
(3) Sulfite <=> Hydrogen sulfide. Hydrogen sulfide + 6 Oxidized ferredoxin + 3 H2O <=> Sulfite + 6 Reduced ferredoxin + 6 H+ (R00859, EC 1.8.7.1). Catalysed by sulfite reductase (ferredoxin): 123917676.

Reaction sequence 2
(1) L-Serine => O-Acetyl-L-serine. L-Serine + Acetyl-CoA <=> O-Acetyl-L-serine + CoA (R00586, EC 2.3.1.30). Catalysed by serine O-acetyltransferase: 123884667, 123885731, 123905638, 123912941, 123923594.
(2) O-Acetyl-L-serine + Hydrogen sulfide => L-Cysteine. O-Acetyl-L-serine + Hydrogen sulfide <=> L-Cysteine + Acetate (R00897, EC 2.5.1.47). Catalysed by cysteine synthase: 123883295, 123893897, 123903087, 123903088, 123903089, 123903090, 123907864, 123921261, 123924263, 123924264; L-3-cyanoalanine synthase/ cysteine synthase: 123888212, 123923198.

Further reactions
* Adenylyl sulfate => 3'-Phosphoadenylyl sulfate. ATP + Adenylyl sulfate <=> ADP + 3'-Phosphoadenylyl sulfate (R00509, EC 2.7.1.25). Catalysed by adenylylsulfate kinase: 123890087, 123906321, 123919750; 3'-phosphoadenosine 5'-phosphosulfate synthase: 123903074, 123908942.
* Sulfate <=> Adenylyl sulfate. ADP + Sulfate <=> Orthophosphate + Adenylyl sulfate (R00530, EC 2.7.7.5). Catalysed by sulfate adenylyltransferase (ADP) / adenylylsulfatase: 123911261.
* Adenylyl sulfate => Sulfate. Adenylyl sulfate + H2O <=> AMP + Sulfate (R00531, EC 3.6.2.1). Catalysed by sulfate adenylyltransferase (ADP) / adenylylsulfatase: 123911261.
* 3'-Phosphoadenylyl sulfate => Adenylyl sulfate. 3'-Phosphoadenylyl sulfate + H2O <=> Adenylyl sulfate + Orthophosphate (R00508, EC 3.1.3.7). Catalysed by 3'(2'), 5'-bisphosphate nucleotidase: 123895372, 123905537, 123905562, 123913869; 3'(2'), 5'-bisphosphate nucleotidase / inositol polyphosphate 1-phosphatase: 123918760.
* Sulfite => Sulfate. Sulfite + Oxygen + H2O <=> Sulfate + Hydrogen peroxide (R00533, EC 1.8.3.1). Catalysed by sulfite oxidase: 123885403, 123891389.
* O-Succinyl-L-homoserine + Hydrogen sulfide => Succinate + L-Homocysteine. O-Succinyl-L-homoserine + Hydrogen sulfide <=> L-Homocysteine + Succinate (R01288, EC 2.5.1.48). Catalysed by cystathionine gamma-synthase: 123888706, 123905714.
* S-Sulfanylglutathione => Sulfite. S-Sulfanylglutathione + Oxygen + H2O <=> Glutathione + Sulfite (R08678, EC 1.13.11.18). Catalysed by sulfur dioxygenase: 123895004, 123918441.
* Methanethiol => Hydrogen sulfide. Methanethiol + Oxygen + H2O <=> Hydrogen sulfide + Formaldehyde + Hydrogen peroxide (R01851, EC 1.8.3.4). Catalysed by methanethiol oxidase: 123908047.
* Thiosulfate => Sulfite. Thiosulfate + Cyanide ion <=> Sulfite + Thiocyanate (R01931, EC 2.8.1.1). Catalysed by thiosulfate/3-mercaptopyruvate sulfurtransferase: 123893928.

The pathway described above: Sulfur metabolism - Trifolium pratense (red clover)
KEGG pathway tpra00920
Class: Metabolism > Energy metabolism

Modules complete in this genome
* Cysteine biosynthesis, serine => cysteine (M00021)
* Assimilatory sulfate reduction, plants, sulfate => H2S (M00987)
